L-proline biosynthesis in Streptococcus equi subsp. zooepidemicus H70

Class: Amino-acid biosynthesis. Proteins placed by automatic annotation (unreviewed entries).

Sub-pathway: L-glutamate 5-semialdehyde from L-glutamate
Step 2 of 2: glutamate-5-semialdehyde dehydrogenase (EC 1.2.1.41). Genes: proA (SZO_03780, C0MGV6)
  L-glutamate 5-semialdehyde + phosphate + NADP(+) = L-glutamyl 5-phosphate + NADPH + H(+) [RHEA:19541]

Sub-pathway: L-proline from L-glutamate 5-semialdehyde
Step 1 of 1: pyrroline-5-carboxylate reductase (EC 1.5.1.2). Genes: proC (SZO_18490, C0MGA0)
  L-proline + NAD(+) = (S)-1-pyrroline-5-carboxylate + NADH + 2 H(+) [RHEA:14105]
  L-proline + NADP(+) = (S)-1-pyrroline-5-carboxylate + NADPH + 2 H(+) [RHEA:14109]
